# Vesicle trafficking > post-Golgi trafficking > clathrin coated vesicle (CCV) machinery > CCV accessory factor activities > clathrin uncoating protein (AUL)

Organism: Micromonas commoda
Source: MapMan bin assignment (PLAZA 5.0)

Genes assigned to this bin (1):
- MCO01G759

Identifier: 22.3.1.8.4
Parent bin: Vesicle trafficking > post-Golgi trafficking > clathrin coated vesicle (CCV) machinery > CCV accessory factor activities
